Menaquinone biosynthesis in Actinomadura verrucosospora

Class: Quinol/quinone metabolism. Proteins placed by automatic annotation (unreviewed entries).

Sub-pathway: menaquinol from 1,4-dihydroxy-2-naphthoate
Step 1 of 2: 1,4-dihydroxy-2-naphthoate polyprenyltransferase (EC 2.5.1.74). Genes: menA (ACTIVE_7822, A0A7D4AVR0)
  an all-trans-polyprenyl diphosphate + 1,4-dihydroxy-2-naphthoate + H(+) = a 2-demethylmenaquinol + CO2 + diphosphate [RHEA:26478]
Step 2 of 2: demethylmenaquinone methyltransferase (EC 2.1.1.163). Genes: menG (ACTIVE_4385, A0A7D4A0L2)
  a 2-demethylmenaquinol + S-adenosyl-L-methionine = a menaquinol + S-adenosyl-L-homocysteine + H(+) [RHEA:42640]

Not placed at a step:
Member: o-succinylbenzoate synthase (EC 4.2.1.113). Genes: menC (ACTIVE_0630, A0A7D3VRH4)
  (1R,6R)-6-hydroxy-2-succinyl-cyclohexa-2,4-diene-1-carboxylate = 2-succinylbenzoate + H2O [RHEA:10196]
Member: 2-succinyl-5-enolpyruvyl-6-hydroxy-3-cyclohexene-1-carboxylic-acid synthase (EC 2.2.1.9). Genes: menD (ACTIVE_0631, A0A7D3VNV6)
  isochorismate + 2-oxoglutarate + H(+) = 5-enolpyruvoyl-6-hydroxy-2-succinyl-cyclohex-3-ene-1-carboxylate + CO2 [RHEA:25593]
Member: 1,4-dihydroxy-2-naphthoyl-CoA synthase (EC 4.1.3.36). Genes: menB (ACTIVE_0629, A0A7D3VPI7)
  2-succinylbenzoyl-CoA + H(+) = 1,4-dihydroxy-2-naphthoyl-CoA + H2O [RHEA:26562]
Other members. Genes: ACTIVE_3270 (A0A7D3VY55), ACTIVE_8704 (A0A7D3W649), ACTIVE_7781 (A0A7D4AU90)
